# RNA biosynthesis > RNA polymerase II-dependent transcription

Organism: Miscanthus sinensis
Source: MapMan bin assignment (PLAZA 5.0)

RNA biosynthesis > RNA polymerase II-dependent transcription > RNA polymerase-II assembly and nuclear import (8):
Misin01G104700, Misin17G037000, Misin08G163800, Misin02G365200, Misin01G375600, Misin07G358000, Misin16G064300, Misin02G092300

RNA biosynthesis > RNA polymerase II-dependent transcription > RNA polymerase-II phosphorylation/dephosphorylation (28):
Misin01G097600, Misin01G473800, Misin02G085300, Misin05G223800, Misin05G332400, Misin06G209700, Misin06G210200, Misin06G223500, Misin06G330100, Misin07G292000, Misin07G420600, Misin08G216300, Misin08G309500, Misin11G010700, Misin11G148600, Misin11G181800, Misin12G018000, Misin12G157700, Misin12G162500, Misin12G213900, Misin13G125800, Misin14G089300, Misin16G128600, Misin17G128300, Misin18G095600,
Misin18G207200, Misin19G094600, Misin19G200500

RNA biosynthesis > RNA polymerase II-dependent transcription > transcription initiation (61):
Misin01G077700, Misin01G233000, Misin01G235900, Misin01G242900, Misin01G414800, Misin01G463400, Misin02G077400, Misin02G225900, Misin02G226900, Misin02G243600, Misin02G457200, Misin03G017800, Misin03G082700, Misin03G236000, Misin04G041700, Misin04G260300, Misin05G209200, Misin05G271400, Misin05G380700, Misin06G227700, Misin06G364000, Misin06G385500, Misin07G024200, Misin07G169500, Misin07G239400,
Misin07G321500, Misin08G022000, Misin09G144700, Misin10G124800, Misin11G137600, Misin11G206900, Misin11G264200, Misin12G144200, Misin12G210800, Misin12G277200, Misin13G024500, Misin13G088800, Misin13G176000, Misin15G163200, Misin16G009900, Misin16G010300, Misin16G055400, Misin16G098400, Misin16G123400, Misin16G130000, Misin16G195100, Misin16G251100, Misin17G005100, Misin17G015300, Misin17G051500,
Misin17G118800, Misin17G130200, Misin17G185300, Misin17G198500, Misin17G265900, Misin18G079200, Misin18G081500, Misin19G061600, MisinT217200, MisinT257600, MisinT472500

RNA biosynthesis > RNA polymerase II-dependent transcription > transcription co-activation (163):
Misin05G096500, Misin02G312400, Misin15G153300, Misin02G230700, Misin17G023500, Misin05G077100, Misin06G239700, Misin04G142800, Misin07G074600, Misin17G091500, Misin04G397400, Misin07G493200, Misin03G183000, Misin02G252800, Misin06G322300, MisinT466400, Misin03G232900, Misin08G095000, Misin14G072900, Misin04G194000, Misin02G336000, Misin02G059300, MisinT257900, MisinT058500, Misin14G083400,
Misin15G153800, Misin11G049800, Misin19G006000, Misin15G099700, Misin02G057800, Misin03G169000, Misin01G323600, Misin02G206400, Misin02G048000, Misin14G164700, Misin15G089800, Misin04G078600, Misin07G271700, Misin07G349900, Misin15G178300, MisinT259200, Misin12G190100, Misin02G302000, MisinT357800, Misin18G072800, Misin11G036500, MisinT078000, Misin01G328800, Misin02G255400, Misin14G169500,
Misin03G136400, Misin02G227000, Misin16G069200, Misin12G059000, Misin07G455900, Misin02G215400, Misin07G057300, Misin01G257800, Misin12G042200, Misin01G235800, Misin16G140600, MisinT204200, Misin03G084200, Misin08G251700, Misin04G272400, Misin08G131700, Misin08G331700, MisinT512100, Misin04G376300, Misin04G263400, Misin05G215000, Misin01G344400, Misin04G153400, Misin11G250200, Misin03G023200,
Misin04G350500, Misin01G177300, Misin03G252000, Misin16G062600, Misin05G395700, Misin18G094100, Misin01G144900, Misin19G025700, Misin01G218900, Misin01G311500, Misin08G283600, Misin06G138100, Misin05G331400, Misin01G278600, Misin05G373300, Misin19G093000, Misin02G178800, Misin01G279100, Misin03G257800, Misin12G015600, Misin18G205000, Misin19G200200, MisinT371200, Misin01G225700, Misin04G257600,
Misin19G202200, Misin17G106900, Misin03G217700, Misin04G384200, Misin08G033300, MisinT414500, Misin04G277700, Misin06G405700, Misin14G113700, Misin08G070400, Misin13G142700, Misin01G194300, Misin03G238700, Misin12G260400, Misin04G237900, MisinT438200, MisinT245400, Misin03G129300, Misin18G206900, Misin05G119900, Misin11G262600, Misin16G107700, Misin06G328500, MisinT211300, MisinT245300,
MisinT522800, Misin17G063800, Misin10G083000, Misin17G073600, Misin06G103900, Misin11G234900, Misin02G212700, Misin15G185900, Misin02G182400, Misin18G027300, Misin05G233700, Misin06G039400, Misin07G180900, Misin12G015500, MisinT199900, Misin07G338100, Misin04G144400, Misin11G240500, Misin01G264400, Misin15G191200, Misin02G115500, Misin07G326300, MisinT046500, Misin03G156600, Misin05G051300,
Misin02G067800, Misin17G141300, Misin16G087400, Misin03G169100, Misin05G339800, Misin17G008300, Misin14G133400, Misin06G214400, Misin07G183400, Misin07G069900, Misin05G148500, Misin01G087500, Misin04G188800

RNA biosynthesis > RNA polymerase II-dependent transcription > transcription elongation (43):
Misin01G031600 Misin01G141700 Misin01G392300 Misin01G445200 Misin02G009500 Misin02G120700 Misin02G387500 Misin02G442400 Misin03G029400 Misin03G338700 Misin04G011900 Misin04G362700 Misin05G088300 Misin07G168500 Misin07G218700 Misin07G506900 Misin08G294700 Misin09G192000 Misin11G084300 Misin11G118800 Misin11G192500 Misin12G085700 Misin12G122100 Misin12G193700 Misin13G029300
Misin13G090300 Misin13G194000 Misin16G076100 Misin16G076400 Misin16G185700 Misin17G185800 Misin18G088100 Misin18G177800 Misin18G203600 Misin18G239100 Misin19G084500 Misin19G168700 Misin19G208100 Misin19G252400 Misin19G252500 MisinT128000 MisinT471800 MisinT531400

RNA biosynthesis > RNA polymerase II-dependent transcription > transcription termination (18):
- Misin01G218300
- Misin03G216000
- Misin04G233800
- Misin04G236400
- Misin05G056700
- Misin07G084300
- Misin07G534300
- Misin08G089900
- Misin08G318200
- Misin14G090600
- Misin15G111900
- Misin16G068800
- Misin17G003500
- Misin17G007000
- Misin17G073400
- Misin18G183000
- Misin19G175800
- MisinT485200

RNA biosynthesis > RNA polymerase II-dependent transcription > upstream transcription pausing (3):
Misin07G087800 Misin18G178300 Misin19G170100

Identifier: 15.3
Parent bin: RNA biosynthesis
Child terms with annotated genes: RNA biosynthesis > RNA polymerase II-dependent transcription > RNA polymerase-II assembly and nuclear import (8); RNA biosynthesis > RNA polymerase II-dependent transcription > RNA polymerase-II phosphorylation/dephosphorylation (28); RNA biosynthesis > RNA polymerase II-dependent transcription > transcription initiation (61); RNA biosynthesis > RNA polymerase II-dependent transcription > transcription co-activation (163); RNA biosynthesis > RNA polymerase II-dependent transcription > transcription elongation (43); RNA biosynthesis > RNA polymerase II-dependent transcription > transcription termination (18); RNA biosynthesis > RNA polymerase II-dependent transcription > upstream transcription pausing (3)
